Coenzyme F0 biosynthesis in Natronorubrum daqingense

Class: Cofactor biosynthesis. Proteins placed by automatic annotation (unreviewed entries).

Member: 7,8-didemethyl-8-hydroxy-5-deazariboflavin synthase (EC 4.3.1.32). Genes: cofG (SAMN05421809_1890, A0A1N7CUG2)
  5-amino-5-(4-hydroxybenzyl)-6-(D-ribitylimino)-5,6-dihydrouracil + S-adenosyl-L-methionine = 7,8-didemethyl-8-hydroxy-5-deazariboflavin + 5'-deoxyadenosine + L-methionine + NH4(+) + H(+) [RHEA:55204]
